Pathway: Nonribosomal peptide structures - Kaistella antarctica
KEGG pathway cant01054
Organism: Kaistella antarctica (Prokaryotes > Bacteria > Bacteroidota > Kaistella)
Projected from a reference pathway through KEGG orthologs, so not all of it need apply to this organism.
Only part of this genome's gene assignments is listed here.
Class: Metabolism > Metabolism of terpenoids and polyketides

[Genes]
NCTC13489_02181: putative racemase [K01779; EC 5.1.1.13]
